Organism: Pyruvatibacter mobilis. Proteins placed by automatic annotation (unreviewed entries).

Member: pyruvate, water dikinase (EC 2.7.9.2). Genes: ppsA (GTQ45_11530, A0A845QCI2)
  pyruvate + ATP + H2O = phosphoenolpyruvate + AMP + phosphate + 2 H(+) [RHEA:11364]
Member: triose-phosphate isomerase (EC 5.3.1.1). Genes: tpiA (GTQ45_10410, A0A845QCJ1)
  D-glyceraldehyde 3-phosphate = dihydroxyacetone phosphate [RHEA:18585]
Member: phosphoenolpyruvate carboxykinase (ATP) (EC 4.1.1.49). Genes: pckA (GTQ45_03695, A0A845Q9S4)
  oxaloacetate + ATP = phosphoenolpyruvate + ADP + CO2 [RHEA:18617]
Member: pyruvate carboxylase (EC 6.4.1.1). Genes: GTQ45_11480 (A0A845QCH4)
  hydrogencarbonate + pyruvate + ATP = oxaloacetate + ADP + phosphate + H(+) [RHEA:20844]

Pathway: gluconeogenesis (carbohydrate biosynthesis) in Pyruvatibacter mobilis.
